Path2Models BMID000000142794: Inositol phosphate metabolism
Organism: butyrate-producing bacterium SS3/4
1 reaction and 1 gene.
The model assigns no subsystems; reactions are grouped by the KEGG pathway of their KEGG reaction, so a group may be only a fragment of its pathway. Arrows are two-way because the pipeline did not curate directions.

- glycerone phosphate ⇌ D-glyceraldehyde 3-phosphate in the intracellular. D-glyceraldehyde-3-phosphate aldose-ketose-isomerase (EC 5.3.1.1), encoded by CK3_33080. KEGG R01015.